Organism: Utricularia gibba
Source: PlantRegMap (part 1 of 2)
Method: promoter scan with the factor's binding motif, no further support

Genes with the motif in their promoter (2271):
ctg09981.g26590, ctg10071.g26600, ctg10071.g26601, ctg10345.g26620, ctg10527.g26636, ctg10527.g26637, ctg10711.g26666, ctg10860.g26684, ctg10905.g26689, ctg11188.g26709, ctg11197.g26712, ctg11214.g26714, ctg11983.g26786, ctg12030.g26793, ctg12167.g26809, ctg12732.g26863, ctg12932.g26880, ctg13181.g26904, ctg13227.g26907, ctg13234.g26909, ctg13694.g26945, ctg13755.g26950, ctg13755.g26951, ctg13775.g26953, ctg14078.g26976,
ctg14187.g26986, ctg14286.g26993, ctg14286.g26994, ctg14747.g27023, ctg14808.g27028, ctg14808.g27029, ctg14824.g27032, ctg14860.g27035, ctg15220.g27058, ctg15245.g27061, ctg15433.g27071, ctg15447.g27074, ctg15478.g27076, ctg15478.g27077, ctg15649.g27082, ctg15689.g27085, ctg16663.g27144, ctg16856.g27157, ctg17109.g27172, ctg17655.g27204, ctg17735.g27218, ctg17945.g27239, ctg17984.g27243, ctg18208.g27255, ctg18280.g27259,
ctg18659.g27285, ctg18691.g27287, ctg19600.g27341, ctg19879.g27363, ctg20266.g27382, ctg20407.g27389, ctg20407.g27390, ctg20801.g27408, ctg21495.g27437, ctg21552.g27440, ctg22706.g27487, ctg23689.g27523, ctg23955.g27537, ctg24523.g27564, ctg25910.g27630, ctg26371.g27641, ctg26414.g27643, ctg27219.g27665, ctg27219.g27666, ctg27312.g27670, ctg27386.g27673, ctg27422.g27676, ctg27636.g27680, ctg28602.g27721, ctg28786.g27728,
ctg29223.g27742, ctg29302.g27744, ctg29405.g27751, ctg29832.g27768, ctg30446.g27783, ctg30881.g27799, ctg31237.g27814, ctg31646.g27820, ctg31661.g27821, ctg31661.g27822, ctg31663.g27823, ctg31690.g27824, ctg33644.g27895, ctg34535.g27925, ctg35166.g27943, ctg35166.g27944, ctg35212.g27946, ctg35634.g27962, ctg37279.g28013, ctg37603.g28018, ctg38681.g28043, ctg38811.g28048, ctg38819.g28049, ctg38819.g28050, ctg39117.g28055,
ctg39117.g28056, ctg39327.g28064, ctg40487.g28096, ctg41052.g28108, ctg41068.g28110, ctg41382.g28116, ctg43167.g28153, ctg44722.g28182, ctg46129.g28206, ctg47186.g28226, ctg49321.g28278, ctg49714.g28282, ctg50617.g28294, ctg50739.g28297, ctg52987.g28341, ctg53088.g28344, ctg53402.g28350, ctg54494.g28371, ctg57036.g28415, ctg57056.g28416, ctg57901.g28425, ctg59875.g28450, ctg61933.g28480, Scf00001.g107, Scf00001.g135,
Scf00001.g142, Scf00001.g15, Scf00001.g168, Scf00001.g175, Scf00001.g198, Scf00001.g208, Scf00001.g237, Scf00001.g250, Scf00001.g251, Scf00001.g267, Scf00001.g27, Scf00001.g280, Scf00001.g287, Scf00001.g304, Scf00001.g341, Scf00001.g342, Scf00001.g359, Scf00001.g361, Scf00001.g362, Scf00001.g363, Scf00001.g395, Scf00001.g44, Scf00001.g45, Scf00001.g46, Scf00001.g56,
Scf00001.g58, Scf00001.g59, Scf00001.g76, Scf00002.g435, Scf00002.g444, Scf00002.g456, Scf00002.g484, Scf00002.g485, Scf00002.g514, Scf00002.g517, Scf00002.g529, Scf00002.g568, Scf00002.g571, Scf00002.g572, Scf00002.g574, Scf00002.g577, Scf00002.g578, Scf00003.g586, Scf00003.g587, Scf00003.g589, Scf00003.g623, Scf00003.g628, Scf00003.g637, Scf00003.g664, Scf00003.g668,
Scf00003.g682, Scf00003.g707, Scf00003.g712, Scf00003.g716, Scf00003.g727, Scf00003.g728, Scf00003.g729, Scf00003.g739, Scf00004.g750, Scf00004.g784, Scf00004.g795, Scf00004.g803, Scf00004.g830, Scf00004.g833, Scf00004.g834, Scf00004.g853, Scf00004.g883, Scf00004.g885, Scf00004.g886, Scf00004.g889, Scf00004.g907, Scf00005.g1000, Scf00005.g1005, Scf00005.g1012, Scf00005.g1013,
Scf00005.g1014, Scf00005.g1015, Scf00005.g1021, Scf00005.g1060, Scf00005.g1061, Scf00005.g1064, Scf00005.g926, Scf00005.g944, Scf00005.g958, Scf00005.g974, Scf00005.g975, Scf00005.g976, Scf00005.g982, Scf00005.g986, Scf00005.g996, Scf00006.g1081, Scf00006.g1090, Scf00006.g1095, Scf00006.g1099, Scf00006.g1102, Scf00006.g1103, Scf00006.g1109, Scf00006.g1126, Scf00006.g1131, Scf00006.g1136,
Scf00006.g1154, Scf00006.g1162, Scf00006.g1164, Scf00006.g1165, Scf00006.g1170, Scf00007.g1211, Scf00007.g1241, Scf00007.g1245, Scf00007.g1246, Scf00007.g1257, Scf00007.g1262, Scf00007.g1263, Scf00007.g1277, Scf00007.g1280, Scf00007.g1311, Scf00007.g1327, Scf00007.g1328, Scf00007.g1329, Scf00007.g1330, Scf00008.g1340, Scf00008.g1341, Scf00008.g1348, Scf00008.g1349, Scf00008.g1352, Scf00008.g1364,
Scf00008.g1369, Scf00008.g1373, Scf00008.g1377, Scf00008.g1380, Scf00008.g1385, Scf00008.g1388, Scf00008.g1389, Scf00008.g1391, Scf00008.g1396, Scf00008.g1408, Scf00008.g1413, Scf00008.g1433, Scf00008.g1439, Scf00008.g1450, Scf00008.g1457, Scf00009.g1475, Scf00009.g1504, Scf00009.g1515, Scf00009.g1533, Scf00009.g1548, Scf00009.g1564, Scf00010.g1590, Scf00010.g1609, Scf00010.g1619, Scf00010.g1621,
Scf00010.g1622, Scf00010.g1654, Scf00010.g1655, Scf00010.g1665, Scf00010.g1673, Scf00010.g1674, Scf00010.g1691, Scf00010.g1696, Scf00010.g1705, Scf00010.g1707, Scf00011.g1720, Scf00011.g1725, Scf00011.g1726, Scf00011.g1734, Scf00011.g1743, Scf00011.g1776, Scf00011.g1781, Scf00011.g1785, Scf00011.g1797, Scf00011.g1813, Scf00011.g1814, Scf00011.g1815, Scf00012.g1823, Scf00012.g1826, Scf00012.g1830,
Scf00012.g1832, Scf00012.g1835, Scf00012.g1838, Scf00012.g1844, Scf00012.g1853, Scf00012.g1879, Scf00012.g1880, Scf00012.g1896, Scf00012.g1897, Scf00012.g1905, Scf00012.g1924, Scf00012.g1926, Scf00013.g1953, Scf00013.g1967, Scf00013.g1968, Scf00013.g1990, Scf00013.g2006, Scf00013.g2012, Scf00013.g2013, Scf00013.g2024, Scf00013.g2025, Scf00013.g2026, Scf00013.g2032, Scf00013.g2033, Scf00013.g2034,
Scf00013.g2037, Scf00013.g2056, Scf00013.g2057, Scf00013.g2058, Scf00014.g2065, Scf00014.g2072, Scf00014.g2076, Scf00014.g2088, Scf00014.g2090, Scf00014.g2096, Scf00014.g2123, Scf00014.g2126, Scf00014.g2130, Scf00014.g2134, Scf00014.g2149, Scf00015.g2164, Scf00015.g2165, Scf00015.g2169, Scf00015.g2172, Scf00015.g2179, Scf00015.g2183, Scf00015.g2193, Scf00015.g2202, Scf00015.g2217, Scf00015.g2236,
Scf00015.g2241, Scf00016.g2288, Scf00016.g2316, Scf00016.g2326, Scf00016.g2327, Scf00016.g2331, Scf00016.g2366, Scf00016.g2383, Scf00016.g2388, Scf00017.g2404, Scf00017.g2406, Scf00017.g2412, Scf00017.g2417, Scf00017.g2421, Scf00017.g2433, Scf00017.g2436, Scf00017.g2452, Scf00017.g2453, Scf00017.g2457, Scf00017.g2471, Scf00017.g2474, Scf00017.g2484, Scf00017.g2486, Scf00017.g2487, Scf00017.g2505,
Scf00017.g2506, Scf00017.g2511, Scf00018.g2518, Scf00018.g2526, Scf00018.g2528, Scf00018.g2539, Scf00018.g2566, Scf00018.g2567, Scf00018.g2571, Scf00018.g2573, Scf00018.g2578, Scf00018.g2590, Scf00018.g2594, Scf00018.g2615, Scf00018.g2621, Scf00018.g2637, Scf00018.g2641, Scf00019.g2663, Scf00019.g2668, Scf00019.g2669, Scf00019.g2678, Scf00019.g2684, Scf00019.g2704, Scf00019.g2705, Scf00019.g2706,
Scf00019.g2734, Scf00019.g2735, Scf00020.g2764, Scf00020.g2767, Scf00020.g2783, Scf00020.g2784, Scf00020.g2793, Scf00020.g2796, Scf00020.g2799, Scf00020.g2802, Scf00020.g2818, Scf00020.g2819, Scf00020.g2831, Scf00020.g2833, Scf00020.g2835, Scf00020.g2838, Scf00020.g2839, Scf00021.g2877, Scf00021.g2884, Scf00021.g2895, Scf00021.g2897, Scf00021.g2911, Scf00021.g2912, Scf00021.g2921, Scf00021.g2923,
Scf00021.g2930, Scf00021.g2936, Scf00021.g2949, Scf00021.g2950, Scf00021.g2963, Scf00021.g2964, Scf00022.g2984, Scf00022.g3007, Scf00022.g3014, Scf00022.g3015, Scf00022.g3016, Scf00022.g3029, Scf00022.g3066, Scf00022.g3070, Scf00023.g3147, Scf00023.g3165, Scf00024.g3185, Scf00024.g3187, Scf00024.g3231, Scf00024.g3233, Scf00024.g3242, Scf00024.g3247, Scf00025.g3250, Scf00025.g3251, Scf00025.g3258,
Scf00025.g3285, Scf00025.g3289, Scf00025.g3329, Scf00025.g3332, Scf00026.g3344, Scf00026.g3352, Scf00026.g3386, Scf00026.g3387, Scf00026.g3400, Scf00026.g3408, Scf00026.g3415, Scf00026.g3420, Scf00027.g3445, Scf00027.g3462, Scf00027.g3464, Scf00027.g3474, Scf00027.g3475, Scf00027.g3476, Scf00027.g3487, Scf00027.g3491, Scf00027.g3495, Scf00027.g3499, Scf00027.g3509, Scf00027.g3510, Scf00028.g3528,
Scf00028.g3534, Scf00028.g3535, Scf00028.g3537, Scf00028.g3539, Scf00028.g3540, Scf00028.g3543, Scf00028.g3544, Scf00028.g3545, Scf00028.g3546, Scf00028.g3564, Scf00028.g3565, Scf00028.g3567, Scf00028.g3581, Scf00028.g3582, Scf00028.g3594, Scf00028.g3599, Scf00028.g3601, Scf00029.g3641, Scf00029.g3679, Scf00029.g3695, Scf00029.g3706, Scf00029.g3724, Scf00029.g3725, Scf00029.g3738, Scf00029.g3739,
Scf00030.g3765, Scf00030.g3770, Scf00030.g3778, Scf00030.g3780, Scf00030.g3795, Scf00030.g3797, Scf00030.g3799, Scf00030.g3813, Scf00030.g3814, Scf00030.g3834, Scf00031.g3848, Scf00031.g3850, Scf00031.g3852, Scf00031.g3863, Scf00031.g3879, Scf00031.g3882, Scf00031.g3883, Scf00031.g3890, Scf00031.g3894, Scf00031.g3897, Scf00031.g3906, Scf00031.g3913, Scf00031.g3915, Scf00031.g3928, Scf00031.g3929,
Scf00032.g3954, Scf00032.g3975, Scf00032.g3980, Scf00032.g3993, Scf00032.g3994, Scf00032.g4010, Scf00033.g4027, Scf00033.g4038, Scf00033.g4042, Scf00033.g4054, Scf00033.g4055, Scf00033.g4067, Scf00033.g4068, Scf00033.g4091, Scf00033.g4101, Scf00034.g4176, Scf00035.g4216, Scf00035.g4219, Scf00035.g4220, Scf00035.g4232, Scf00035.g4241, Scf00035.g4242, Scf00035.g4247, Scf00035.g4253, Scf00035.g4256,
Scf00036.g4287, Scf00036.g4289, Scf00036.g4293, Scf00036.g4295, Scf00036.g4299, Scf00036.g4302, Scf00036.g4303, Scf00036.g4306, Scf00036.g4329, Scf00036.g4331, Scf00036.g4364, Scf00037.g4376, Scf00037.g4380, Scf00037.g4406, Scf00037.g4407, Scf00037.g4419, Scf00037.g4429, Scf00037.g4438, Scf00038.g4462, Scf00038.g4469, Scf00038.g4470, Scf00038.g4474, Scf00038.g4475, Scf00038.g4478, Scf00038.g4485,
Scf00038.g4488, Scf00038.g4521, Scf00039.g4551, Scf00039.g4555, Scf00039.g4556, Scf00039.g4574, Scf00039.g4585, Scf00039.g4587, Scf00039.g4588, Scf00039.g4589, Scf00039.g4598, Scf00039.g4612, Scf00039.g4618, Scf00039.g4619, Scf00040.g4641, Scf00040.g4647, Scf00040.g4655, Scf00040.g4658, Scf00040.g4667, Scf00040.g4670, Scf00040.g4683, Scf00040.g4691, Scf00040.g4695, Scf00041.g4713, Scf00041.g4758,
Scf00041.g4766, Scf00041.g4767, Scf00041.g4787, Scf00041.g4795, Scf00042.g4797, Scf00042.g4807, Scf00042.g4811, Scf00042.g4814, Scf00042.g4823, Scf00042.g4825, Scf00042.g4832, Scf00042.g4833, Scf00042.g4850, Scf00042.g4872, Scf00043.g4877, Scf00043.g4908, Scf00043.g4914, Scf00044.g4977, Scf00044.g4981, Scf00044.g5004, Scf00044.g5027, Scf00044.g5028, Scf00044.g5036, Scf00045.g5048, Scf00045.g5059,
Scf00045.g5076, Scf00045.g5085, Scf00045.g5102, Scf00045.g5103, Scf00045.g5104, Scf00046.g5121, Scf00046.g5134, Scf00046.g5146, Scf00046.g5147, Scf00046.g5154, Scf00046.g5159, Scf00047.g5225, Scf00047.g5230, Scf00047.g5231, Scf00047.g5236, Scf00047.g5248, Scf00047.g5250, Scf00047.g5265, Scf00048.g5305, Scf00048.g5321, Scf00048.g5328, Scf00048.g5343, Scf00048.g5346, Scf00049.g5358, Scf00049.g5364,
Scf00049.g5417, Scf00049.g5423, Scf00050.g5456, Scf00050.g5457, Scf00050.g5478, Scf00051.g5530, Scf00051.g5531, Scf00051.g5537, Scf00051.g5538, Scf00052.g5576, Scf00052.g5583, Scf00052.g5590, Scf00052.g5591, Scf00052.g5602, Scf00052.g5606, Scf00052.g5620, Scf00052.g5628, Scf00052.g5629, Scf00053.g5644, Scf00053.g5647, Scf00053.g5648, Scf00053.g5657, Scf00053.g5658, Scf00053.g5659, Scf00053.g5664,
Scf00053.g5690, Scf00053.g5692, Scf00053.g5695, Scf00053.g5705, Scf00053.g5715, Scf00054.g5723, Scf00054.g5750, Scf00054.g5755, Scf00054.g5758, Scf00054.g5770, Scf00054.g5782, Scf00055.g5804, Scf00055.g5822, Scf00055.g5824, Scf00055.g5834, Scf00055.g5836, Scf00055.g5837, Scf00055.g5846, Scf00055.g5851, Scf00056.g5866, Scf00056.g5868, Scf00056.g5895, Scf00056.g5902, Scf00056.g5916, Scf00056.g5918,
Scf00056.g5931, Scf00056.g5932, Scf00056.g5933, Scf00056.g5936, Scf00056.g5939, Scf00056.g5940, Scf00056.g5944, Scf00057.g5963, Scf00057.g5965, Scf00057.g5992, Scf00058.g6007, Scf00058.g6030, Scf00058.g6031, Scf00058.g6043, Scf00058.g6055, Scf00059.g6113, Scf00060.g6144, Scf00060.g6163, Scf00060.g6168, Scf00060.g6176, Scf00060.g6177, Scf00060.g6181, Scf00060.g6182, Scf00060.g6201, Scf00060.g6207,
Scf00061.g6227, Scf00061.g6228, Scf00061.g6231, Scf00061.g6232, Scf00061.g6248, Scf00061.g6249, Scf00061.g6269, Scf00061.g6275, Scf00062.g6286, Scf00062.g6301, Scf00062.g6305, Scf00062.g6312, Scf00062.g6323, Scf00062.g6325, Scf00062.g6351, Scf00063.g6366, Scf00063.g6367, Scf00063.g6374, Scf00063.g6380, Scf00063.g6381, Scf00063.g6387, Scf00063.g6397, Scf00063.g6422, Scf00064.g6434, Scf00064.g6437,
Scf00064.g6445, Scf00064.g6464, Scf00064.g6480, Scf00066.g6530, Scf00066.g6553, Scf00066.g6554, Scf00066.g6564, Scf00066.g6585, Scf00066.g6592, Scf00067.g6610, Scf00067.g6613, Scf00068.g6654, Scf00068.g6668, Scf00068.g6679, Scf00068.g6684, Scf00068.g6696, Scf00068.g6702, Scf00068.g6711, Scf00069.g6715, Scf00069.g6724, Scf00069.g6731, Scf00069.g6737, Scf00069.g6757, Scf00070.g6796, Scf00071.g6826,
Scf00071.g6854, Scf00071.g6856, Scf00071.g6857, Scf00072.g6865, Scf00072.g6870, Scf00072.g6874, Scf00072.g6889, Scf00072.g6890, Scf00072.g6895, Scf00072.g6896, Scf00074.g6972, Scf00074.g6976, Scf00074.g7009, Scf00074.g7010, Scf00074.g7012, Scf00076.g7112, Scf00076.g7121, Scf00077.g7146, Scf00077.g7181, Scf00078.g7215, Scf00078.g7218, Scf00078.g7223, Scf00078.g7233, Scf00078.g7242, Scf00078.g7243,
Scf00078.g7245, Scf00078.g7251, Scf00078.g7255, Scf00078.g7263, Scf00079.g7268, Scf00079.g7269, Scf00079.g7279, Scf00079.g7286, Scf00080.g7324, Scf00080.g7342, Scf00080.g7343, Scf00080.g7353, Scf00080.g7373, Scf00080.g7374, Scf00081.g7387, Scf00081.g7389, Scf00081.g7406, Scf00081.g7408, Scf00081.g7415, Scf00081.g7430, Scf00081.g7431, Scf00081.g7437, Scf00081.g7440, Scf00082.g7488, Scf00082.g7497,
Scf00082.g7501, Scf00083.g7529, Scf00083.g7554, Scf00083.g7563, Scf00084.g7582, Scf00084.g7601, Scf00084.g7603, Scf00084.g7612, Scf00084.g7613, Scf00084.g7630, Scf00086.g7670, Scf00086.g7685, Scf00086.g7729, Scf00087.g7733, Scf00087.g7741, Scf00087.g7783, Scf00088.g7792, Scf00088.g7801, Scf00088.g7812, Scf00088.g7826, Scf00089.g7872, Scf00089.g7877, Scf00089.g7878, Scf00089.g7882, Scf00089.g7887,
Scf00089.g7888, Scf00090.g7894, Scf00090.g7895, Scf00090.g7896, Scf00090.g7910, Scf00090.g7918, Scf00090.g7935, Scf00090.g7948, Scf00090.g7949, Scf00091.g7986, Scf00092.g8000, Scf00092.g8028, Scf00092.g8032, Scf00092.g8053, Scf00093.g8057, Scf00093.g8058, Scf00093.g8072, Scf00093.g8093, Scf00093.g8099, Scf00093.g8105, Scf00093.g8106, Scf00093.g8107, Scf00093.g8108, Scf00094.g8140, Scf00094.g8142,
Scf00094.g8156, Scf00094.g8158, Scf00094.g8165, Scf00094.g8174, Scf00095.g8195, Scf00095.g8205, Scf00095.g8214, Scf00095.g8225, Scf00096.g8234, Scf00096.g8249, Scf00096.g8276, Scf00096.g8277, Scf00096.g8280, Scf00096.g8286, Scf00097.g8298, Scf00097.g8306, Scf00097.g8316, Scf00097.g8322, Scf00097.g8327, Scf00097.g8328, Scf00098.g8346, Scf00098.g8351, Scf00098.g8354, Scf00098.g8357, Scf00098.g8358,
Scf00098.g8379, Scf00098.g8385, Scf00098.g8386, Scf00099.g8401, Scf00100.g8429, Scf00100.g8430, Scf00100.g8432, Scf00100.g8442, Scf00100.g8448, Scf00100.g8449, Scf00100.g8450, Scf00100.g8464, Scf00101.g8478, Scf00101.g8488, Scf00101.g8517, Scf00101.g8518, Scf00101.g8519, Scf00101.g8520, Scf00101.g8530, Scf00101.g8541, Scf00101.g8545, Scf00102.g8547, Scf00102.g8555, Scf00102.g8556, Scf00102.g8558,
Scf00102.g8567, Scf00102.g8577, Scf00102.g8582, Scf00102.g8589, Scf00103.g8612, Scf00103.g8618, Scf00103.g8635, Scf00104.g8650, Scf00104.g8655, Scf00104.g8658, Scf00105.g8697, Scf00105.g8741, Scf00105.g8743, Scf00105.g8745, Scf00106.g8785, Scf00107.g8792, Scf00107.g8797, Scf00107.g8800, Scf00107.g8807, Scf00107.g8819, Scf00107.g8825, Scf00107.g8830, Scf00107.g8831, Scf00107.g8836, Scf00107.g8837,
Scf00108.g8849, Scf00108.g8850, Scf00108.g8855, Scf00108.g8858, Scf00108.g8859, Scf00108.g8877, Scf00109.g8893, Scf00109.g8894, Scf00109.g8909, Scf00109.g8911, Scf00110.g8931, Scf00110.g8962, Scf00111.g8982, Scf00111.g9029, Scf00112.g9033, Scf00112.g9043, Scf00112.g9048, Scf00112.g9060, Scf00112.g9073, Scf00113.g9087, Scf00113.g9090, Scf00113.g9100, Scf00113.g9104, Scf00113.g9106, Scf00113.g9129,
Scf00113.g9130, Scf00114.g9149, Scf00115.g9182, Scf00115.g9195, Scf00116.g9228, Scf00116.g9254, Scf00116.g9277, Scf00116.g9278, Scf00117.g9295, Scf00117.g9298, Scf00117.g9307, Scf00117.g9318, Scf00117.g9324, Scf00118.g9343, Scf00118.g9360, Scf00118.g9362, Scf00118.g9368, Scf00118.g9369, Scf00118.g9381, Scf00118.g9383, Scf00119.g9394, Scf00120.g9422, Scf00120.g9443, Scf00120.g9444, Scf00120.g9464,
Scf00120.g9465, Scf00121.g9472, Scf00121.g9473, Scf00121.g9482, Scf00121.g9495, Scf00121.g9503, Scf00122.g9520, Scf00122.g9521, Scf00122.g9531, Scf00122.g9534, Scf00122.g9537, Scf00122.g9539, Scf00122.g9557, Scf00123.g9603, Scf00124.g9619, Scf00124.g9623, Scf00124.g9634, Scf00124.g9638, Scf00124.g9653, Scf00124.g9657, Scf00124.g9658, Scf00125.g9679, Scf00125.g9689, Scf00125.g9693, Scf00125.g9695,
Scf00126.g9714, Scf00126.g9721, Scf00126.g9730, Scf00127.g9754, Scf00127.g9768, Scf00127.g9775, Scf00127.g9779, Scf00127.g9780, Scf00127.g9798, Scf00129.g9843, Scf00129.g9844, Scf00129.g9860, Scf00130.g9875, Scf00130.g9903, Scf00130.g9906, Scf00130.g9913, Scf00131.g9927, Scf00131.g9940, Scf00132.g9976, Scf00133.g10005, Scf00133.g10006, Scf00133.g10012, Scf00133.g10015, Scf00133.g10026, Scf00133.g10030,
Scf00133.g10031, Scf00133.g10040, Scf00133.g10053, Scf00133.g10054, Scf00134.g10059, Scf00134.g10065, Scf00134.g10092, Scf00134.g10094, Scf00138.g10180, Scf00138.g10181, Scf00138.g10197, Scf00138.g10208, Scf00138.g10210, Scf00138.g10212, Scf00138.g10213, Scf00139.g10233, Scf00139.g10240, Scf00140.g10258, Scf00140.g10270, Scf00140.g10273, Scf00140.g10277, Scf00140.g10288, Scf00140.g10289, Scf00140.g10292, Scf00140.g10298,
Scf00141.g10317, Scf00141.g10323, Scf00142.g10335, Scf00143.g10384, Scf00144.g10397, Scf00144.g10404, Scf00144.g10418, Scf00145.g10439, Scf00146.g10464, Scf00146.g10467, Scf00147.g10506, Scf00147.g10520, Scf00147.g10530, Scf00148.g10549, Scf00148.g10564, Scf00148.g10567, Scf00148.g10568, Scf00149.g10596, Scf00149.g10598, Scf00149.g10600, Scf00149.g10602, Scf00149.g10608, Scf00150.g10656, Scf00151.g10674, Scf00151.g10682,
Scf00151.g10684, Scf00151.g10685, Scf00151.g10691, Scf00151.g10700, Scf00153.g10751, Scf00153.g10767, Scf00154.g10782, Scf00154.g10796, Scf00155.g10816, Scf00155.g10820, Scf00156.g10845, Scf00156.g10847, Scf00156.g10848, Scf00156.g10850, Scf00156.g10862, Scf00156.g10865, Scf00156.g10876, Scf00156.g10882, Scf00156.g10887, Scf00158.g10942, Scf00158.g10968, Scf00159.g10974, Scf00159.g10980, Scf00159.g10985, Scf00159.g10991,
Scf00159.g11004, Scf00159.g11009, Scf00160.g11013, Scf00160.g11023, Scf00160.g11026, Scf00160.g11033, Scf00160.g11052, Scf00160.g11054, Scf00160.g11064, Scf00161.g11080, Scf00161.g11083, Scf00161.g11084, Scf00161.g11085, Scf00161.g11086, Scf00161.g11087, Scf00162.g11111, Scf00162.g11130, Scf00162.g11134, Scf00163.g11157, Scf00163.g11162, Scf00163.g11163, Scf00163.g11171, Scf00164.g11195, Scf00164.g11213, Scf00164.g11216,
Scf00164.g11220, Scf00164.g11221, Scf00165.g11236, Scf00165.g11237, Scf00166.g11249, Scf00166.g11260, Scf00167.g11280, Scf00167.g11306, Scf00167.g11310, Scf00168.g11317, Scf00168.g11318, Scf00168.g11344, Scf00168.g11346, Scf00169.g11358, Scf00169.g11371, Scf00170.g11414, Scf00171.g11438, Scf00172.g11462, Scf00172.g11467, Scf00174.g11534, Scf00175.g11541, Scf00177.g11590, Scf00177.g11596, Scf00178.g11617, Scf00178.g11618

Regulon: ctg09962.g26580 targets
